phaeogem Chrysoparadoxa australica, a genome-scale metabolic model of Chrysoparadoxa australica: subsystems with one or two reactions (part 1 of 15)

1. 2-Dehydro-3-deoxy-D-gluconate:NAD+ 5-oxidoreductase
   2-dehydro-3-deoxy-D-gluconate + NAD+ <=> 3-deoxy-D-glycero-2,5-hexodiulosonate + NADH + H+  (cytosol)
   Genes: (C_australica_Contig_4439_2_1) or (C_australica_Contig_10565_1_1)
2. ATP:2-dehydro-3-deoxy-D-gluconate 6-phosphotransferase
   2-dehydro-3-deoxy-D-gluconate + ATP => H+ + 2-dehydro-3-deoxy-D-gluconate 6-phosphate + ADP  (cytosol)
   Genes: (C_australica_Contig_2506_3_1) or (C_australica_Contig_4698_1_1)
Subsystem: 4-deoxy-L-threo-hex-4-enopyranuronate degradation

1. 2-Dehydro-3-deoxy-D-gluconate:NAD+ 5-oxidoreductase
   2-dehydro-3-deoxy-D-gluconate + NAD+ <=> 3-deoxy-D-glycero-2,5-hexodiulosonate + NADH + H+  (cytosol)
   Genes: (C_australica_Contig_4439_2_1) or (C_australica_Contig_10565_1_1)
2. ATP:2-dehydro-3-deoxy-D-gluconate 6-phosphotransferase
   2-dehydro-3-deoxy-D-gluconate + ATP => H+ + 2-dehydro-3-deoxy-D-gluconate 6-phosphate + ADP  (cytosol)
   Genes: (C_australica_Contig_2506_3_1) or (C_australica_Contig_4698_1_1)
Subsystem: 3,6-anhydro-alpha-L-galactopyranose degradation

1. D-arabinitol:NAD+ 2-oxidoreductase (D-ribulose-forming)
   NAD+ + D-arabinitol => D-ribulose + H+ + NADH  (cytosol)
   Genes: C_australica_Contig_12421_1_1 and C_australica_Contig_19975_1_1
2. D-ribulokinase
   D-ribulose + ATP => H+ + ADP + D-ribulose 5-phosphate  (cytosol)
   Genes: (C_australica_Contig_564_4_14) or (C_australica_Contig_17192_1_1)
Subsystem: D-arabinose degradation V

1. mannitol:NAD+ 1-oxidoreductase
   D-mannitol + NAD+ <=> aldehydo-D-mannose + NADH + H+  (cytosol)
   Genes: C_australica_Contig_69_32_3 and C_australica_Contig_729_8_3
2. D-mannose-6-phosphate aldose-ketose-isomerase
   D-mannopyranose 6-phosphate <=> β-D-fructofuranose 6-phosphate  (cytosol)
   Genes: (C_australica_Contig_3140_2_1 and C_australica_Contig_13804_1_1) or (C_australica_Contig_99_5_1) or (C_australica_Contig_195_1_6 and C_australica_Contig_458_1_13) or (C_australica_Contig_14915_1_1) or (C_australica_Contig_5846_2_1)
Subsystem: mannitol degradation II

1. 3''-deamino-3''-oxonicotianamine reductase
   3''-deamino-3''-oxonicotianamine + NAD(P)H + H+ => 2'-deoxymugineate + NAD(P)+  (cytosol)
   Genes: C_australica_Contig_1143_4_1
2. ATP:L-methione S-adenosyltransferase
   ATP + L-methionine + H2O => S-adenosyl-L-methionine + phosphate + diphosphate  (cytosol)
   Genes: (C_australica_Contig_11342_1_1) or (C_australica_Contig_1724_2_1) or (C_australica_Contig_4126_1_1)
Subsystem: 2'-deoxymugineic acid phytosiderophore biosynthesis

1. (S)-Malate:NADP+ oxidoreductase(oxaloacetate-decarboxylating)
   (S)-malate + NAD+ => NADH + pyruvate + CO2  (cytosol)
   Genes: (C_australica_Contig_671_11_5) or (C_australica_Contig_11_4_13) or (C_australica_Contig_21397_1_1) or (C_australica_Contig_788_6_1) or (C_australica_Contig_690_8_1) or (C_australica_Contig_14168_1_1)
Subsystem: L-malate degradation II

1. (S)-Malate:NADP+ oxidoreductase(oxaloacetate-decarboxylating)
   (S)-malate + NAD+ => NADH + pyruvate + CO2  (cytosol)
   Genes: (C_australica_Contig_671_11_5) or (C_australica_Contig_11_4_13) or (C_australica_Contig_21397_1_1) or (C_australica_Contig_788_6_1) or (C_australica_Contig_690_8_1) or (C_australica_Contig_14168_1_1)
2. Carnitine:NAD+ 3-oxidoreductase
   NAD+ + L-carnitine <=> 3-dehydrocarnitine + NADH + H+  (cytosol)
   Genes: C_australica_Contig_16105_1_1
Subsystem: L-carnitine degradation III

1. Testosterone:NAD+ oxidoreductase
   testosterone + NAD(P)+ <=> androstenedione + NAD(P)H + H+  (cytosol)
   Genes: C_australica_Contig_1392_3_2
Subsystem: testosterone and androsterone degradation to androstendione

1. sn-Glycerol-3-phosphate:NAD+ 2-oxidoreductase
   glycerone phosphate + NADH + H+ => NAD+ + sn-glycerol 3-phosphate  (cytosol)
   Genes: (C_australica_Contig_54_1_1) or (C_australica_Contig_1069_3_1) or (C_australica_Contig_3183_1_1 and C_australica_Contig_509_6_1) or (C_australica_Contig_19668_1_1 and C_australica_Contig_10981_1_1) or (C_australica_Contig_945_2_1) or (C_australica_Contig_8165_1_1 and C_australica_Contig_9145_1_1 and C_australica_Contig_54_1_1 and C_australica_Contig_19668_1_1 and C_australica_Contig_10981_1_1)
2. DL-glycerol 3-phosphate oxidase (misleading)
   an electron-transfer quinone + sn-glycerol 3-phosphate => an electron-transfer quinol + glycerone phosphate  (cytosol)
   Genes: (C_australica_Contig_945_2_1) or (C_australica_Contig_157_1_1) or (C_australica_Contig_17052_1_1 and C_australica_Contig_5053_1_1) or (C_australica_Contig_5053_1_1) or (C_australica_Contig_202_1_1 and C_australica_Contig_8303_1_1) or (C_australica_Contig_2766_1_1) or (C_australica_Contig_157_1_1 and C_australica_Contig_17052_1_1 and C_australica_Contig_5053_1_1)
Subsystem: glycerol-3-phosphate shuttle

1. (R)-Malate:NAD+ oxidoreductase (decarboxylating)
   (R)-malate + NAD+ => pyruvate + NADH + CO2  (cytosol)
   Genes: C_australica_Contig_9889_1_1
Subsystem: D-malate degradation

1. D-Arabinono-1,4-lactone:oxygen oxidoreductase
   D-arabinono-1,4-lactone + dioxygen => dehydro-D-arabinono-1,4-lactone + hydrogen peroxide  (cytosol)
   Genes: (C_australica_Contig_373_13_1) or (C_australica_Contig_998_3_1)
Subsystem: dehydro-D-arabinono-1,4-lactone biosynthesis

1. hydrogen:NADP+ oxidoreductase
   NADP+ + H2 <=> NADPH + H+  (cytosol)
   Genes: C_australica_Contig_1175_7_1
Subsystem: hydrogen oxidation III (anaerobic, NADP)

1. hydrogen:NADP+ oxidoreductase
   NADP+ + H2 <=> NADPH + H+  (cytosol)
   Genes: C_australica_Contig_1175_7_1
Subsystem: hydrogen production IV

1. 4-Trimethylammoniobutanoate,2-oxoglutarate:oxygen oxidoreductase
   γ-butyrobetaine + 2-oxoglutarate + dioxygen => L-carnitine + succinate + CO2  (cytosol)
   Genes: (C_australica_Contig_1011_6_1) or (C_australica_Contig_1817_2_1 and C_australica_Contig_1817_1_1 and C_australica_Contig_2814_1_1) or (C_australica_Contig_176_19_2)
Subsystem: gamma-butyrobetaine degradation

1. 4-Trimethylammoniobutanoate,2-oxoglutarate:oxygen oxidoreductase
   γ-butyrobetaine + 2-oxoglutarate + dioxygen => L-carnitine + succinate + CO2  (cytosol)
   Genes: (C_australica_Contig_1011_6_1) or (C_australica_Contig_1817_2_1 and C_australica_Contig_1817_1_1 and C_australica_Contig_2814_1_1) or (C_australica_Contig_176_19_2)
2. N6,N6,N6-Trimethyl-L-lysine,2-oxoglutarate:oxygen oxidoreductase
   N6,N6,N6-trimethyl-L-lysine + 2-oxoglutarate + dioxygen => 3-hydroxy-N6,N6,N6-trimethyl-L-lysine + succinate + CO2  (cytosol)
   Genes: (C_australica_Contig_1011_6_1) or (C_australica_Contig_370_4_1) or (C_australica_Contig_176_19_2) or (C_australica_Contig_1817_2_1 and C_australica_Contig_1817_1_1 and C_australica_Contig_2814_1_1)
Subsystem: L-carnitine biosynthesis

1. Acyl-CoA desaturase
   stearoyl-CoA + 2 a ferrocytochrome b5 + dioxygen + 2 H+ => oleoyl-CoA + 2 a ferricytochrome b5 + 2 H2O  (cytosol)
   Genes: (C_australica_Contig_404_9_8) or (C_australica_Contig_31_15_2) or (C_australica_Contig_123_3_2) or (C_australica_Contig_800_4_2) or (C_australica_Contig_518_13_1)
Subsystem: oleate biosynthesis II (animals and fungi)

1. Fatty acid 6-desaturase
   linoleoyl-CoA + dioxygen + 2 a ferrocytochrome b5 + 2 H+ => γ-linolenoyl-CoA + 2 H2O + 2 a ferricytochrome b5  (cytosol)
   Genes: (C_australica_Contig_5680_2_1) or (C_australica_Contig_822_9_2)
Subsystem: gamma-linolenate biosynthesis II (animals)

1. n-tetradecanoyl-CoA, NADH:O2 oxidoreductase [11-(Z) desaturating]
   myristoyl-CoA + 2 a ferrocytochrome b5 + dioxygen + 2 H+ => (11Z)-tetradecenoyl-CoA + 2 a ferricytochrome b5 + 2 H2O  (cytosol)
   Genes: C_australica_Contig_822_9_2
2. palmitoyl-CoA Z11-desaturase
   palmitoyl-CoA + 2 a ferrocytochrome b5 + dioxygen + 2 H+ => (11Z)-hexadecenoyl-CoA + 2 a ferricytochrome b5 + 2 H2O  (cytosol)
   Genes: C_australica_Contig_822_9_2
Subsystem: Spodoptera littoralis pheromone biosynthesis

1. crepenynate synthase
   a [glycerolipid]-linoleate + dioxygen + 2 a ferrocytochrome b5 + 2 H+ => a [glycerolipid]-crepenynate + 2 a ferricytochrome b5 + 2 H2O  (cytosol)
   Genes: C_australica_Contig_31_15_2
Subsystem: crepenynate biosynthesis

1. CDP-4-dehydro-3,6-dideoxy-D-glucose:NAD+ 3-oxydoreductase
   CDP-4-dehydro-6-deoxy-α-D-glucose + NAD(P)H + H+ => CDP-4-dehydro-3,6-dideoxy-α-D-glucose + NAD(P)+ + H2O  (cytosol)
   Genes: (C_australica_Contig_302_7_2) or (C_australica_Contig_19405_1_1)
Subsystem: CDP-4-dehydro-3,6-dideoxy-D-glucose biosynthesis

1. Formate:NAD+ oxidoreductase
   formate + NAD+ <=> CO2 + NADH  (cytosol)
   Genes: (C_australica_Contig_5108_1_1) or (C_australica_Contig_4976_1_1) or (C_australica_Contig_966_9_5)
Subsystem: formate oxidation to CO2

1. Formate:NAD+ oxidoreductase
   formate + NAD+ <=> CO2 + NADH  (cytosol)
   Genes: (C_australica_Contig_5108_1_1) or (C_australica_Contig_4976_1_1) or (C_australica_Contig_966_9_5)
2. Oxalate:CoA ligase (AMP-forming)
   CoA + oxalate + ATP => oxalyl-CoA + diphosphate + AMP  (cytosol)
   Genes: C_australica_Contig_9917_1_1
Subsystem: oxalate degradation VI

1. Formate:NAD+ oxidoreductase
   formate + NAD+ <=> CO2 + NADH  (cytosol)
   Genes: (C_australica_Contig_5108_1_1) or (C_australica_Contig_4976_1_1) or (C_australica_Contig_966_9_5)
Subsystem: oxalate degradation III

1. 2-methyl-3-oxopropanoate:NAD+ 3-oxidoreductase (CoA-propanoylating)
   methylmalonate semialdehyde + CoA + NAD+ + H2O => propanoyl-CoA + hydrogencarbonate + NADH + H+  (cytosol)
   Genes: (C_australica_Contig_697_9_10 and C_australica_Contig_842_2_1) or (C_australica_Contig_1530_2_1)
Subsystem: 2,4-dinitrotoluene degradation

1. NAD/factor-dependent formaldehyde dehydrogenase
   S-(hydroxymethyl)mycothiol + NAD+ => S-formylmycothiol + NADH + H+  (cytosol)
   Genes: C_australica_Contig_18545_1_1
Subsystem: formaldehyde oxidation III (mycothiol-dependent)

1. abscisic-aldehyde:oxygen oxidoreductase
   (+)-cis-abscisic aldehyde + H2O + dioxygen => H+ + 2-cis-abscisate + hydrogen peroxide  (cytosol)
   Genes: C_australica_Contig_3284_1_1
Subsystem: abscisic acid biosynthesis

1. arsenate reductase (azurin)
   2 an oxidized azurin [cytosol] + arsenous acid [extracellular] + H2O [extracellular] => 2 a reduced azurin [cytosol] + 4 H+ [extracellular] + arsenate [extracellular]
   Genes: C_australica_Contig_4631_1_1
2. CYTOCHROME-C-OXIDASE-RXN
   8 H+ [cytosol] + dioxygen [cytosol] + 4 a reduced c-type cytochrome [extracellular] => 4 H+ [extracellular] + 2 H2O [cytosol] + 4 an oxidized c-type cytochrome [extracellular]
   Genes: (C_australica_Contig_9204_1_1) or (C_australica_Contig_651_6_1) or (C_australica_Contig_448_4_2) or (C_australica_Contig_10483_1_1 and C_australica_Contig_13633_1_1) or (C_australica_Contig_20731_1_1) or (C_australica_Contig_7638_1_1) or (C_australica_Contig_17312_1_1 and C_australica_Contig_2626_2_1) or (C_australica_Contig_5705_1_1) or (C_australica_Contig_4981_1_1) or (C_australica_Contig_13633_1_1) or (C_australica_Contig_1737_3_1) or (C_australica_Contig_8564_1_1) or (C_australica_Contig_6862_1_1) or (C_australica_Contig_4055_1_1) or (C_australica_Contig_21841_2_1)
Subsystem: arsenite to oxygen electron transfer (via azurin)

1. rxn03327
   dioxygen + N-[(5S)-5-amino-5-carboxypentanoyl]-L-cysteinyl-D-valine => isopenicillin N + 2 H2O  (cytosol)
   Genes: C_australica_Contig_15350_1_1 and C_australica_Contig_8972_1_1 and C_australica_Contig_12577_1_1
Subsystem: isopenicillin N biosynthesis

1. RXN-17523
   protoheme + 3 dioxygen + 6 a reduced ferredoxin [iron-sulfur] cluster + 8 H+ => (Z,Z)-biliverdin-IX α + Fe2+ + carbon monoxide + 6 an oxidized ferredoxin [iron-sulfur] cluster + 3 H2O  (cytosol)
   Genes: C_australica_Contig_587_5_8
2. (3Z)-phytochromobilin:ferredoxin oxidoreductase
   (Z,Z)-biliverdin-IX α + 2 a reduced ferredoxin [iron-sulfur] cluster + 2 H+ => (3Z)-phytochromobilin + 2 an oxidized ferredoxin [iron-sulfur] cluster  (cytosol)
   Genes: C_australica_Contig_680_2_3
Subsystem: phytochromobilin biosynthesis

1. N2-(D-1-carboxyethyl)-L-arginine:NADP+ oxidoreductase
   L-arginine + pyruvate + NADH + H+ => D-octopine + NAD+ + H2O  (cytosol)
   Genes: C_australica_Contig_179_10_1 and C_australica_Contig_1036_6_3
Subsystem: pyruvate fermentation to opines

1. L-Phenylalanine,tetrahydrobiopterin:oxygen oxidoreductase
   a 4a-hydroxytetrahydropteridine => a 6,7-dihydropteridine + H2O  (cytosol)
   Genes: (C_australica_Contig_230_27_1) or (C_australica_Contig_4363_2_1)
2. 5,6,7,8-tetrahydropteridine:NADH+ oxidoreductase
   a 6,7-dihydropteridine + NAD(P)H + H+ => a 5,6,7,8-tetrahydropteridine + NAD(P)+  (cytosol)
   Genes: C_australica_Contig_828_5_2
Subsystem: tetrahydropteridine recycling

1. assimilatory ferredoxin-nitrate reductase
   nitrate + 2 a reduced ferredoxin [iron-sulfur] cluster + 2 H+ => nitrite + 2 an oxidized ferredoxin [iron-sulfur] cluster + H2O  (cytosol)
   Genes: (C_australica_Contig_6143_1_1) or (C_australica_Contig_5108_1_1)
2. ammonia:ferredoxin oxidoreductase
   nitrite + 6 a reduced ferredoxin [iron-sulfur] cluster + 8 H+ => ammonium + 2 H2O + 6 an oxidized ferredoxin [iron-sulfur] cluster  (cytosol)
   Genes: (C_australica_Contig_881_9_1) or (C_australica_Contig_435_10_1) or (C_australica_Contig_435_10_1 and C_australica_Contig_881_9_1)
Subsystem: nitrate reduction VI (assimilatory)

1. 1.8.4.8-RXN
   3'-phosphoadenylyl-sulfate + a reduced thioredoxin => adenosine 3',5'-bisphosphate + sulfite + an oxidized thioredoxin + 2 H+  (cytosol)
   Genes: (C_australica_Contig_317_7_1) or (C_australica_Contig_21004_2_1)
2. hydrogen-sulfide:NADP+ oxidoreductase
   sulfite + 3 NADPH + 5 H+ => hydrogen sulfide + 3 NADP+ + 3 H2O  (cytosol)
   Genes: (C_australica_Contig_14508_1_1) or (C_australica_Contig_220_12_2) or (C_australica_Contig_35_18_4 and C_australica_Contig_14508_1_1)
Subsystem: assimilatory sulfate reduction I

1. rxn02280
   2 monodehydroascorbate radical => L-ascorbate + dehydroascorbate + 2 H+  (cytosol)
2. Glutathione:dehydroascorbate oxidoreductase
   dehydroascorbate + 2 glutathione => L-ascorbate + glutathione disulfide  (cytosol)
   Genes: (C_australica_Contig_26_16_1) or (C_australica_Contig_131_21_1) or (C_australica_Contig_665_4_1) or (C_australica_Contig_435_1_5) or (C_australica_Contig_529_11_1)
Subsystem: ascorbate glutathione cycle

1. TQO
   2 thiosulfate + a quinone => tetrathionate + a quinol  (cytosol)
   Genes: C_australica_Contig_9386_1_1
Subsystem: thiosulfate oxidation II (via tetrathionate)

1. acceptor:trichloroethene oxidoreductase (chlorinating)
   a reduced two electron carrier + tetrachloroethene => an oxidized electron carrier + trichloroethene + H+ + chloride  (cytosol)
   Genes: C_australica_Contig_6293_1_1
2. TCEREDCHLOR-RXN
   trichloroethene + a reduced two electron carrier => cis-1,2-dichloroethene + chloride + an oxidized electron carrier + H+  (cytosol)
   Genes: C_australica_Contig_6293_1_1
Subsystem: tetrachloroethene degradation

1. 1,3-beta-D-glucan synthase
   UDP-α-D-glucose + a 1,3-β-D-glucan => a 1,3-β-D-glucan + UDP  (cytosol)
   Genes: (C_australica_Contig_1425_2_1) or (C_australica_Contig_50_1_2) or (C_australica_Contig_1589_1_1) or (C_australica_Contig_560_4_22) or (C_australica_Contig_1425_1_1)
Subsystem: 1,3-beta-D-glucan biosynthesis

1. ATP:D-fructose-1-phosphate 6-phosphotransferase
   ATP + β-D-fructofuranose 1-phosphate => H+ + ADP + β-D-fructofuranose 1,6-bisphosphate  (cytosol)
   Genes: C_australica_Contig_5627_1_1
Subsystem: fructose degradation

1. L-2-Aminoadipate:2-oxoglutarate aminotransferase
   L-2-aminoadipate + 2-oxoglutarate <=> L-glutamate + 2-oxoadipate  (cytosol)
   Genes: C_australica_Contig_2167_2_1
2. Homoisocitrate hydro-lyase
   cis-homoaconitate + H2O => (1R,2S)-homoisocitrate  (cytosol)
   Genes: C_australica_Contig_16770_1_1 and C_australica_Contig_21890_1_1
Subsystem: L-lysine biosynthesis V

1. L-2-Aminoadipate:2-oxoglutarate aminotransferase
   L-2-aminoadipate + 2-oxoglutarate <=> L-glutamate + 2-oxoadipate  (cytosol)
   Genes: C_australica_Contig_2167_2_1
2. 6-Amino-2-oxohexanoate cyclation
   H+ + 1-piperideine-2-carboxylate + H2O <=> 6-amino-2-oxohexanoate  (cytosol)
Subsystem: L-lysine degradation II (L-pipecolate pathway)

1. RXN-15635
   5,10-methylene-tetrahydromethanopterin + 3-methyl-2-oxobutanoate + H2O => 2-dehydropantoate + tetrahydromethanopterin  (cytosol)
   Genes: (C_australica_Contig_940_6_1) or (C_australica_Contig_1033_1_10) or (C_australica_Contig_1033_1_10 and C_australica_Contig_7285_1_1 and C_australica_Contig_14844_1_1) or (C_australica_Contig_940_7_1 and C_australica_Contig_4971_1_1 and C_australica_Contig_940_6_1) or (C_australica_Contig_7285_1_1 and C_australica_Contig_14844_1_1) or (C_australica_Contig_4971_1_1) or (C_australica_Contig_7285_1_1) or (C_australica_Contig_940_7_1) or (C_australica_Contig_14844_1_1) or (C_australica_Contig_940_7_1 and C_australica_Contig_940_6_1)
2. 2-dehydropantoate 2-reductase
   2-dehydropantoate + NADPH + H+ => NADP+ + (R)-pantoate  (cytosol)
   Genes: (C_australica_Contig_49_20_6) or (C_australica_Contig_21_11_1) or (C_australica_Contig_1489_2_2) or (C_australica_Contig_14797_1_1) or (C_australica_Contig_21075_1_1) or (C_australica_Contig_6134_1_1)
Subsystem: phosphopantothenate biosynthesis III (archaebacteria)

1. 3-Carboxy-3-hydroxy-4-methylpentanoate 3-methyl-2-oxobutanoate-lyase
   acetyl-CoA + 3-methyl-2-oxobutanoate + H2O => (2S)-2-isopropylmalate + CoA + H+  (cytosol)
   Genes: (C_australica_Contig_1121_7_1) or (C_australica_Contig_866_3_2) or (C_australica_Contig_237_18_4) or (C_australica_Contig_11160_1_1) or (C_australica_Contig_8602_1_1 and C_australica_Contig_1121_7_1 and C_australica_Contig_12747_1_1) or (C_australica_Contig_10287_1_1 and C_australica_Contig_11160_1_1 and C_australica_Contig_866_3_2) or (C_australica_Contig_10287_1_1) or (C_australica_Contig_17201_1_1 and C_australica_Contig_20116_1_1) or (C_australica_Contig_8602_1_1 and C_australica_Contig_12747_1_1)
2. 2-Oxo-4-methyl-3-carboxypentanoate decarboxylation
   H+ + (2S)-2-isopropyl-3-oxosuccinate => 4-methyl-2-oxopentanoate + CO2  (cytosol)
Subsystem: 3-methylbutanol biosynthesis (engineered)

1. ethylnitronate:oxygen 2-oxidoreductase (nitrite-forming)
   aci-nitroethane + dioxygen + FMNH2 => acetaldehyde + nitrite + H2O + FMN + 2 H+  (cytosol)
   Genes: C_australica_Contig_20814_1_1
2. ammonium-hydroxide:NADP+ oxidoreductase
   nitrite + 3 NAD(P)H + 5 H+ => ammonium + 3 NAD(P)+ + 2 H2O  (cytosol)
   Genes: (C_australica_Contig_289_14_1) or (C_australica_Contig_4759_1_1 and C_australica_Contig_9567_1_1 and C_australica_Contig_5162_1_1) or (C_australica_Contig_319_6_1) or (C_australica_Contig_1307_15_1) or (C_australica_Contig_574_2_1) or (C_australica_Contig_289_14_1 and C_australica_Contig_268_12_1) or (C_australica_Contig_268_12_1)
Subsystem: alkylnitronates degradation

1. 2-keto-4-pentenoate (vinylpyruvate)hydratase
   (2Z)-2-hydroxypenta-2,4-dienoate + H2O => (S)-4-hydroxy-2-oxopentanoate  (cytosol)
   Genes: (C_australica_Contig_5350_2_1) or (C_australica_Contig_5951_1_1)
2. 4-hydroxy-2-oxopentanoate pyruvate-lyase
   (S)-4-hydroxy-2-oxopentanoate <=> acetaldehyde + pyruvate  (cytosol)
   Genes: C_australica_Contig_4702_1_1
Subsystem: 2-hydroxypenta-2,4-dienoate degradation

1. [methionine synthase] reductase
   2 S-adenosyl-L-methionine + 2 cob(II)alamin-[methionine synthase] + NADPH => 2 methylcob(III)alamin-[methionine synthase] + 2 S-adenosyl-L-homocysteine + NADP+ + H+  (cytosol)
   Genes: (C_australica_Contig_1072_6_4) or (C_australica_Contig_1200_7_10)
2. RXN-19334
   2 cob(II)alamin-[corrinoid adenosyltranferase] + a [reduced flavoprotein] => 2 H+ + 2 cob(I)alamin-[corrinoid adenosyltranferase] + an [oxidized flavoprotein]  (cytosol)
Subsystem: cobalamin salvage (eukaryotic)

1. S-adenosyl-L-methionine:mRNA (nucleoside-2'-O-)-methyltransferase
   S-adenosyl-L-methionine + a 5'-(N7-methyl 5'-triphosphoguanosine)-(ribonucleotide)-[mRNA] => a 5'-(N7-methyl 5'-triphosphoguanosine)-(2'-O-methyl-ribonucleotide)-[mRNA] + S-adenosyl-L-homocysteine + H+  (cytosol)
   Genes: C_australica_Contig_441_4_2
Subsystem: mRNA capping II

1. PLMT
   S-adenosyl-L-methionine + a phosphatidyl-N-methylethanolamine => a phosphatidyl-N-dimethylethanolamine + H+ + S-adenosyl-L-homocysteine  (cytosol)
   Genes: C_australica_Contig_7493_1_1
2. phosphatidyl-N-dimethylethanolamine N-methyltransferase
   S-adenosyl-L-methionine + a phosphatidyl-N-dimethylethanolamine => a phosphatidylcholine + S-adenosyl-L-homocysteine + H+  (cytosol)
   Genes: C_australica_Contig_7493_1_1
Subsystem: phosphatidylcholine biosynthesis III

1. 2.1.1.79-RXN
   S-adenosyl-L-methionine + a [phospholipid] cis-olefinic fatty acid => a [phospholipid] fatty acid containing cyclopropane + S-adenosyl-L-homocysteine + H+  (cytosol)
   Genes: (C_australica_Contig_5589_1_1) or (C_australica_Contig_10274_1_1) or (C_australica_Contig_2114_2_1 and C_australica_Contig_5589_1_1) or (C_australica_Contig_8358_1_1) or (C_australica_Contig_13201_1_1) or (C_australica_Contig_29_8_2)
Subsystem: cyclopropane fatty acid (CFA) biosynthesis

1. acyl-CoA:malonyl-CoA C-acyltransferase (decarboxylating,
   3 malonyl-CoA + acetyl-CoA + NADPH + 3 H+ => 6-methylsalicylate + 4 CoA + 3 CO2 + NADP+ + H2O  (cytosol)
   Genes: C_australica_Contig_3432_1_1
2. 6-Methylsalicylate carboxy-lyase
   H+ + 6-methylsalicylate => CO2 + 3-methylphenol  (cytosol)
   Genes: C_australica_Contig_375_12_1
Subsystem: patulin biosynthesis

1. BIS
   benzoyl-CoA + 3 malonyl-CoA + 3 H+ => 3,5-dihydroxybiphenyl + 4 CoA + 4 CO2  (cytosol)
   Genes: C_australica_Contig_10880_1_1
Subsystem: aucuparin biosynthesis

1. AHL synthase
   S-adenosyl-L-methionine + an acyl-[acyl-carrier protein] => a soluble [acyl-carrier protein] + S-methyl-5'-thioadenosine + an N-acyl-L-homoserine lactone + H+  (cytosol)
   Genes: C_australica_Contig_12498_1_1
Subsystem: autoinducer AI-1 biosynthesis

1. 1-acyl-sn-glycero-3-phosphocholine acyltransferase
   an acyl-CoA + a 2-lysophosphatidylcholine <=> a phosphatidylcholine + CoA  (cytosol)
   Genes: (C_australica_Contig_1590_2_1) or (C_australica_Contig_36_14_1) or (C_australica_Contig_566_9_1) or (C_australica_Contig_547_13_2) or (C_australica_Contig_407_7_2 and C_australica_Contig_1472_3_1) or (C_australica_Contig_292_14_1)
Subsystem: phosphatidylcholine biosynthesis VII

1. acyl-CoA:long-chain-alcohol O-acyltransferase
   a long-chain fatty acyl-CoA + a long-chain fatty alcohol => CoA + a long-chain alcohol--long-chain acyl wax ester  (cytosol)
   Genes: C_australica_Contig_26_3_1
Subsystem: wax esters biosynthesis I

1. Palmitate:CoA ligase (AMP-forming)
   a long-chain fatty acid + CoA + ATP => a long-chain fatty acyl-CoA + diphosphate + AMP  (cytosol)
   Genes: (C_australica_Contig_1609_2_3) or (C_australica_Contig_231_1_1) or (C_australica_Contig_65_34_1) or (C_australica_Contig_1544_6_1) or (C_australica_Contig_1147_2_6) or (C_australica_Contig_999_9_2) or (C_australica_Contig_16486_1_1) or (C_australica_Contig_211_3_1) or (C_australica_Contig_21416_1_1 and C_australica_Contig_2979_1_1 and C_australica_Contig_3760_1_1) or (C_australica_Contig_1348_1_5) or (C_australica_Contig_2979_1_1) or (C_australica_Contig_1712_2_1) or (C_australica_Contig_3710_1_1) or (C_australica_Contig_12965_1_1) or (C_australica_Contig_7345_1_1) or (C_australica_Contig_3149_3_1 and C_australica_Contig_2723_1_1 and C_australica_Contig_1147_2_6) or (C_australica_Contig_815_2_2) or (C_australica_Contig_8781_1_1) or (C_australica_Contig_16909_1_1) or (C_australica_Contig_18120_1_1) or (C_australica_Contig_3515_1_1) or (C_australica_Contig_14616_1_1)
2. acyl-CoA:long-chain-alcohol O-acyltransferase
   a long-chain fatty acyl-CoA + a long-chain fatty alcohol => CoA + a long-chain alcohol--long-chain acyl wax ester  (cytosol)
   Genes: C_australica_Contig_26_3_1
Subsystem: wax esters biosynthesis II

1. dolichyl-phosphate-mannose-protein mannosyltransferase
   a dolichyl β-D-mannosyl phosphate + a [protein]-(L-serine/L-threonine) => a dolichyl phosphate + a 3-O-(α-D-mannosyl)-(Ser/Thr)-[protein] + H+  (cytosol)
   Genes: (C_australica_Contig_1024_8_2) or (C_australica_Contig_15273_1_1) or (C_australica_Contig_15273_1_1 and C_australica_Contig_896_7_1) or (C_australica_Contig_1582_4_1) or (C_australica_Contig_1274_1_1 and C_australica_Contig_404_10_2)
2. GDP-Man:DolP mannosyltransferase
   GDP-α-D-mannose + a dolichyl phosphate => a dolichyl β-D-mannosyl phosphate + GDP  (cytosol)
   Genes: (C_australica_Contig_15273_1_1 and C_australica_Contig_896_7_1) or (C_australica_Contig_15273_1_1) or (C_australica_Contig_1274_1_1 and C_australica_Contig_404_10_2) or (C_australica_Contig_1785_1_1 and C_australica_Contig_1852_5_1) or (C_australica_Contig_336_1_1)
Subsystem: protein O-mannosylation II (mammals, core M1 and core M2)

1. dolichyl-phosphate-mannose-protein mannosyltransferase
   a dolichyl β-D-mannosyl phosphate + a [protein]-(L-serine/L-threonine) => a dolichyl phosphate + a 3-O-(α-D-mannosyl)-(Ser/Thr)-[protein] + H+  (cytosol)
   Genes: (C_australica_Contig_1024_8_2) or (C_australica_Contig_15273_1_1) or (C_australica_Contig_15273_1_1 and C_australica_Contig_896_7_1) or (C_australica_Contig_1582_4_1) or (C_australica_Contig_1274_1_1 and C_australica_Contig_404_10_2)
2. GDP-Man:DolP mannosyltransferase
   GDP-α-D-mannose + a dolichyl phosphate => a dolichyl β-D-mannosyl phosphate + GDP  (cytosol)
   Genes: (C_australica_Contig_15273_1_1 and C_australica_Contig_896_7_1) or (C_australica_Contig_15273_1_1) or (C_australica_Contig_1274_1_1 and C_australica_Contig_404_10_2) or (C_australica_Contig_1785_1_1 and C_australica_Contig_1852_5_1) or (C_australica_Contig_336_1_1)
Subsystem: protein O-mannosylation III (mammals, core M3)

1. dolichyl-phosphate-mannose-protein mannosyltransferase
   a dolichyl β-D-mannosyl phosphate + a [protein]-(L-serine/L-threonine) => a dolichyl phosphate + a 3-O-(α-D-mannosyl)-(Ser/Thr)-[protein] + H+  (cytosol)
   Genes: (C_australica_Contig_1024_8_2) or (C_australica_Contig_15273_1_1) or (C_australica_Contig_15273_1_1 and C_australica_Contig_896_7_1) or (C_australica_Contig_1582_4_1) or (C_australica_Contig_1274_1_1 and C_australica_Contig_404_10_2)
2. GDP-Man:DolP mannosyltransferase
   GDP-α-D-mannose + a dolichyl phosphate => a dolichyl β-D-mannosyl phosphate + GDP  (cytosol)
   Genes: (C_australica_Contig_15273_1_1 and C_australica_Contig_896_7_1) or (C_australica_Contig_15273_1_1) or (C_australica_Contig_1274_1_1 and C_australica_Contig_404_10_2) or (C_australica_Contig_1785_1_1 and C_australica_Contig_1852_5_1) or (C_australica_Contig_336_1_1)
Subsystem: protein O-mannosylation I (yeast)

1. UDP-galactose:glycoprotein-N-acetyl-D-galactosamine 3-beta-D-galactosyltransferase
   UDP-α-D-galactose + a Tn antigen => core 1 + UDP + H+  (cytosol)
   Genes: (C_australica_Contig_1076_4_2) or (C_australica_Contig_1025_4_1 and C_australica_Contig_340_7_1 and C_australica_Contig_998_7_1) or (C_australica_Contig_340_4_4 and C_australica_Contig_1370_3_1 and C_australica_Contig_1263_7_1)
2. CMP-N-acetylneuraminate:beta-D-galactoside alpha-(2->3)-N-acetylneuraminyl-transferase
   CMP-N-acetyl-β-neuraminate + core 1 => a sialyl-T-antigen + CMP + H+  (cytosol)
   Genes: C_australica_Contig_1107_2_4
Subsystem: mucin core 1 and core 2 O-glycosylation

1. UDP-galactose:4-beta-D-galactosyl-O-beta-D-xylosylprotein 3-beta-D-galactosyltransferase
   UDP-α-D-galactose + a 3-O-[β-D-galactosyl-(1→4)-β-D-xylosyl]-L-seryl-[protein] => a 3-O-[β-D-galactosyl-(1→3)-β-D-galactosyl-(1→4)-β-D-xylosyl]-L-seryl-[protein] + UDP + H+  (cytosol)
   Genes: C_australica_Contig_253_13_1
2. UDP-D-xylose:core protein beta-D-xylosyltransferase
   UDP-α-D-xylose + a [protein]-L-serine => a 3-O-(β-D-xylosyl)-L-seryl-[protein] + UDP + H+  (cytosol)
   Genes: (C_australica_Contig_38_28_1) or (C_australica_Contig_773_7_1 and C_australica_Contig_2144_2_1 and C_australica_Contig_1102_3_1 and C_australica_Contig_773_6_2) or (C_australica_Contig_1032_3_1)
Subsystem: glycosaminoglycan-protein linkage region biosynthesis

1. glucuronylgalactosylproteoglycan 4-beta-N-acetylgalactosaminyltransferase
   a 3-O-[β-D-GlcA-(1→3)-β-D-Gal-(1→3)-β-D-Gal-(1→4)-β-D-Xyl]-[core protein] + UDP-N-acetyl-α-D-galactosamine => a 3-O-[β-D-GalNAc-(1→4)-β-D-GlcA-(1→3)-β-D-Gal-(1→3)-β-D-Gal-(1→4)-β-D-Xyl]-L-seryl-[protein] + H+ + UDP  (cytosol)
   Genes: C_australica_Contig_614_7_3
Subsystem: chondroitin biosynthesis

1. alpha-1,6-mannosyltransferase
   GDP-α-D-mannose + Man8(GlcNAc)2-[protein] (isomer 8A1,2,3B1,3) => Man9GlcNAc2-[protein] (isomer 9A1,2,3,4B1,3) + GDP + H+  (cytosol)
   Genes: (C_australica_Contig_132_2_4) or (C_australica_Contig_1059_1_19) or (C_australica_Contig_808_2_1)
Subsystem: protein N-glycosylation processing of proteins targeted for retention in cellular organelles (cis-Golgi, yeast)

1. alpha-1,6-mannosyltransferase
   GDP-α-D-mannose + Man8(GlcNAc)2-[protein] (isomer 8A1,2,3B1,3) => Man9GlcNAc2-[protein] (isomer 9A1,2,3,4B1,3) + GDP + H+  (cytosol)
   Genes: (C_australica_Contig_132_2_4) or (C_australica_Contig_1059_1_19) or (C_australica_Contig_808_2_1)
Subsystem: protein N-glycosylation processing of mannoproteins (cis-Golgi, yeast)

1. GalT
   UDP-α-D-galactose + an N-acetyl-β-D-glucosaminyl-R => a type 2 histo-blood group antigen precursor disaccharide + H+ + UDP  (cytosol)
   Genes: C_australica_Contig_1115_3_1
Subsystem: ABH and Lewis epitopes biosynthesis from type 2 precursor disaccharide

1. UDP-D-galacturonate:1,4-alpha-poly-D-galacturonate
   a homogalacturonan + UDP-α-D-galacturonate => a homogalacturonan + UDP  (cytosol)
   Genes: C_australica_Contig_138_9_1
Subsystem: homogalacturonan biosynthesis

1. 1,2-diacylglycerol 3-beta-galactosyltransferase
   UDP-α-D-galactose + a 1,2-diacyl-sn-glycerol => a 1,2-diacyl-3-O-(β-D-galactopyranosyl)-sn-glycerol + UDP + H+  (cytosol)
   Genes: (C_australica_Contig_987_4_1) or (C_australica_Contig_1025_1_2) or (C_australica_Contig_1773_4_1)
2. DGD1
   UDP-α-D-galactose + a 1,2-diacyl-3-O-(β-D-galactopyranosyl)-sn-glycerol => H+ + an α,β-digalactosyldiacylglycerol + UDP  (cytosol)
   Genes: (C_australica_Contig_705_15_2) or (C_australica_Contig_336_11_1) or (C_australica_Contig_1499_4_14 and C_australica_Contig_336_11_1) or (C_australica_Contig_1499_4_14)
Subsystem: galactolipid biosynthesis I

1. N-acylsphingosine galactosyltransferase
   a sphingosine ceramide + UDP-α-D-galactose => UDP + a β-D-galactosyl-N-acylsphingosine + H+  (cytosol)
   Genes: C_australica_Contig_8_14_2
2. RXN-18302
   UDP-α-D-galactose + a β-D-galactosyl-N-acylsphingosine => H+ + a digalactosylceramide + UDP  (cytosol)
   Genes: (C_australica_Contig_705_15_2) or (C_australica_Contig_336_11_1) or (C_australica_Contig_1499_4_14) or (C_australica_Contig_1499_4_14 and C_australica_Contig_336_11_1)
Subsystem: gala-series glycosphingolipids biosynthesis

1. GDP mannose-phosphatidyl-myo-inositol alpha-mannosyltransferase
   GDP-α-D-mannose + a 1-phosphatidyl-1D-myo-inositol => a 2-O-(α-D-mannosyl)-1-phosphatidyl-1D-myo-inositol + GDP + H+  (cytosol)
   Genes: C_australica_Contig_18490_1_1
Subsystem: phosphatidylinositol mannoside biosynthesis

1. 1-alpha-D-Galactosyl-myo-inositol:sucrose
   galactinol + sucrose => myo-inositol + raffinose  (cytosol)
   Genes: (C_australica_Contig_264_11_1 and C_australica_Contig_135_7_11) or (C_australica_Contig_135_7_11) or (C_australica_Contig_264_11_1)
Subsystem: stellariose and mediose biosynthesis

1. 1-alpha-D-Galactosyl-myo-inositol:sucrose
   galactinol + sucrose => myo-inositol + raffinose  (cytosol)
   Genes: (C_australica_Contig_264_11_1 and C_australica_Contig_135_7_11) or (C_australica_Contig_135_7_11) or (C_australica_Contig_264_11_1)
Subsystem: stachyose biosynthesis

1. 1-alpha-D-Galactosyl-myo-inositol:sucrose
   galactinol + sucrose => myo-inositol + raffinose  (cytosol)
   Genes: (C_australica_Contig_264_11_1 and C_australica_Contig_135_7_11) or (C_australica_Contig_135_7_11) or (C_australica_Contig_264_11_1)
Subsystem: lychnose and isolychnose biosynthesis

1. Geranylgeranyl-diphosphate:geranylgeranyl-diphosphate
   2 geranylgeranyl diphosphate => diphosphate + prephytoene diphosphate  (cytosol)
   Genes: C_australica_Contig_415_6_1
Subsystem: neurosporene biosynthesis

1. Geranylgeranyl-diphosphate:geranylgeranyl-diphosphate
   2 geranylgeranyl diphosphate => diphosphate + prephytoene diphosphate  (cytosol)
   Genes: C_australica_Contig_415_6_1
Subsystem: lycopadiene biosynthesis

1. (S)-2,3-di-O-geranylgeranylglyceryl phosphate synthase
   3-(O-geranylgeranyl)-sn-glycerol 1-phosphate + geranylgeranyl diphosphate => 2,3-bis-O-(geranylgeranyl)-sn-glycerol 1-phosphate + diphosphate  (cytosol)
   Genes: C_australica_Contig_1203_2_1
Subsystem: CDP-archaeol biosynthesis

1. phosphonoacetaldehyde transaminase
   pyruvate + (2-aminoethyl)phosphonate <=> L-alanine + phosphonoacetaldehyde  (cytosol)
   Genes: C_australica_Contig_6915_1_1 and C_australica_Contig_7322_1_1
Subsystem: 2-aminoethylphosphonate biosynthesis

1. phosphonoacetaldehyde transaminase
   pyruvate + (2-aminoethyl)phosphonate <=> L-alanine + phosphonoacetaldehyde  (cytosol)
   Genes: C_australica_Contig_6915_1_1 and C_australica_Contig_7322_1_1
Subsystem: 2-aminoethylphosphonate degradation II

1. phosphonoacetaldehyde transaminase
   pyruvate + (2-aminoethyl)phosphonate <=> L-alanine + phosphonoacetaldehyde  (cytosol)
   Genes: C_australica_Contig_6915_1_1 and C_australica_Contig_7322_1_1
Subsystem: 2-aminoethylphosphonate degradation I

1. L-Phenylalanine(L-histidine):pyruvate aminotransferase
   pyruvate + L-phenylalanine <=> 3-phenyl-2-oxopropanoate + L-alanine  (cytosol)
   Genes: (C_australica_Contig_972_1_2) or (C_australica_Contig_16908_1_1)
Subsystem: L-homophenylalanine biosynthesis

1. tRNA 2'-phosphotransferase
   a 2'-phospho-[ligated tRNA] + NAD+ => a spliced tRNA + ADP ribose 1'',2''-cyclic phosphate + nicotinamide  (cytosol)
   Genes: (C_australica_Contig_95_13_1) or (C_australica_Contig_488_1_3) or (C_australica_Contig_232_13_4) or (C_australica_Contig_5603_2_1) or (C_australica_Contig_139_16_2) or (C_australica_Contig_488_1_3 and C_australica_Contig_5603_2_1) or (C_australica_Contig_56_6_2)
2. splicing endonuclease
   a polycistronic tRNA precursor => a 5'-half-tRNA molecule with a 2',3'-cyclic phosphate end + a 3'-half-tRNA molecule with a 5'-OH end + a tRNA intron with a 2',3'-cyclic phosphate and a 5'-hydroxyl terminus  (cytosol)
   Genes: (C_australica_Contig_306_9_1) or (C_australica_Contig_685_1_1) or (C_australica_Contig_1226_3_4)
Subsystem: tRNA splicing I

1. ATP:nicotinamide-nucleotide adenylyltransferase
   H+ + β-nicotinamide D-ribonucleotide + ATP => NAD+ + diphosphate  (cytosol)
   Genes: (C_australica_Contig_791_8_1) or (C_australica_Contig_518_6_1) or (C_australica_Contig_324_11_1)
Subsystem: NAD salvage pathway IV (from nicotinamide riboside)

1. ATP:nicotinamide-nucleotide adenylyltransferase
   H+ + β-nicotinamide D-ribonucleotide + ATP => NAD+ + diphosphate  (cytosol)
   Genes: (C_australica_Contig_791_8_1) or (C_australica_Contig_518_6_1) or (C_australica_Contig_324_11_1)
Subsystem: NAD biosynthesis III (from nicotinamide)

1. ATP:choline phosphotransferase
   choline + ATP => H+ + phosphocholine + ADP  (cytosol)
   Genes: (C_australica_Contig_1544_6_1) or (C_australica_Contig_1285_2_2) or (C_australica_Contig_611_1_1) or (C_australica_Contig_353_20_6) or (C_australica_Contig_1462_1_4)
2. CTP:choline-phosphate cytidylyltransferase
   CTP + phosphocholine + H+ => CDP-choline + diphosphate  (cytosol)
   Genes: (C_australica_Contig_3205_2_1 and C_australica_Contig_8830_1_1 and C_australica_Contig_7708_1_1) or (C_australica_Contig_111_6_1)
Subsystem: type IV lipoteichoic acid biosynthesis (S. pneumoniae)